# Lysine degradation - Aminithiophilus ramosus
KEGG pathway aram00310
Organism: Aminithiophilus ramosus (Prokaryotes > Bacteria > Synergistota > Aminithiophilus)
Genes are placed on KEGG's reference pathway by orthology. The organism may not use every step.
Class: Metabolism > Amino acid metabolism

## Reactions
- Acetoacetyl-CoA => Acetyl-CoA. 2 Acetyl-CoA <=> CoA + Acetoacetyl-CoA (R00238, EC 2.3.1.9). Catalysed by acetyl-CoA C-acetyltransferase: KAR29_08460.
- L-Lysine <=> D-Lysine (R00460, EC 5.1.1.10). Catalysed by amino-acid racemase: KAR29_05360.
- L-Lysine <=> (3S)-3,6-Diaminohexanoate (R00461, EC 5.4.3.2). Catalysed by lysine 2,3-aminomutase: ablA (KAR29_11730).
- Acetoacetate + Butanoyl-CoA => Acetoacetyl-CoA. Butanoyl-CoA + Acetoacetate <=> Butanoic acid + Acetoacetyl-CoA (R01365, EC 2.8.3.9). Catalysed by acetate CoA/acetoacetate CoA-transferase alpha subunit: KAR29_08470; acetate CoA/acetoacetate CoA-transferase beta subunit: KAR29_08465.
